A KEGG organism pathway
Organism: Clostridium estertheticum (Prokaryotes > Bacteria > Clostridia > Clostridium)
The steps and any description are KEGG's general ones. This genome's genes are matched to them by orthology.

[Interactions and regulation (reference wiring, genes placed by orthology)]
Key: -> activation, -| inhibition, => induced expression, =| repressed expression, --- binding, -+- dissociation, ..> indirect effect, -/- lost interaction, ... state change.
A7L45_17770 [ptsI] -> A7L45_12880 [ptsH]/A7L45_17775 [ptsH]/A7L45_20400 [ptsH] (phosphorylation)
A7L45_12880 [ptsH]/A7L45_17775 [ptsH]/A7L45_20400 [ptsH] -> A7L45_09155 [crr]; A7L45_02215 [scrA]/A7L45_07860 [scrA]; A7L45_15435 [bglF]/A7L45_19790 [bglF]; A7L45_05270 [mtlA]; the complex of A7L45_04725 [manZ]/A7L45_06880 [manZ] + A7L45_04720 [manY]/A7L45_06875 [manY] + A7L45_04710 [manXa] group (A7L45_04710 [manXa], A7L45_06575 [manXa], A7L45_04715 [manX], A7L45_06870 [manX]); the complex of A7L45_01530 [srlE] + A7L45_01535 [srlB] + srlA; the complex of A7L45_08615 [gatB]/A7L45_16500 [gatB] + gatC + A7L45_08620 [gatA]/A7L45_16495 [gatA]; the complex of A7L45_09065 [ulaA] + A7L45_09070 [ulaC] + A7L45_09060 [ulaB] (phosphorylation)
A7L45_09155 [crr] is linked to D-Glucose 6-phosphate (relation type not given)
The complex of A7L45_04725 [manZ]/A7L45_06880 [manZ] + A7L45_04720 [manY]/A7L45_06875 [manY] + A7L45_04710 [manXa] group is linked to D-Mannose 6-phosphate (relation type not given)
A7L45_09155 [crr] is linked to Maltose 6'-phosphate/D-Glucose 6-phosphate (relation type not given)
A7L45_15435 [bglF]/A7L45_19790 [bglF] is linked to Arbutin 6-phosphate/Salicin 6-phosphate (relation type not given)
A7L45_02215 [scrA]/A7L45_07860 [scrA] is linked to Sucrose 6-phosphate (relation type not given)
A7L45_09155 [crr] is linked to Arbutin 6-phosphate/Salicin 6-phosphate/6-Phospho-beta-D-glucosyl-(1,4)-D-glucose (relation type not given)
A7L45_09155 [crr] is linked to N-Acetylmuramic acid 6-phosphate (relation type not given)
A7L45_09155 [crr] is linked to alpha,alpha'-Trehalose 6-phosphate (relation type not given)
The complex of A7L45_08615 [gatB]/A7L45_16500 [gatB] + gatC + A7L45_08620 [gatA]/A7L45_16495 [gatA] is linked to Galactitol 1-phosphate (relation type not given)
The complex of A7L45_01530 [srlE] + A7L45_01535 [srlB] + srlA is linked to Sorbitol 6-phosphate (relation type not given)
A7L45_05270 [mtlA] is linked to D-Mannitol 1-phosphate (relation type not given)
The complex of A7L45_09065 [ulaA] + A7L45_09070 [ulaC] + A7L45_09060 [ulaB] is linked to L-Ascorbate 6-phosphate (relation type not given)
A7L45_12880 [ptsH]/A7L45_17775 [ptsH]/A7L45_20400 [ptsH] -> A7L45_00225 [fruA]/A7L45_07350 [fruA] (phosphorylation)
D-Glucose is linked to A7L45_09155 [crr] (relation type not given)
D-Mannose is linked to the complex of A7L45_04725 [manZ]/A7L45_06880 [manZ] + A7L45_04720 [manY]/A7L45_06875 [manY] + A7L45_04710 [manXa] group (relation type not given)
A7L45_00215 [fruK]/A7L45_05275 [fruK]/A7L45_07355 [fruK] is linked to beta-D-Fructose 1,6-bisphosphate (relation type not given)
Maltose/D-Glucose is linked to A7L45_09155 [crr] (relation type not given)
Sucrose is linked to A7L45_02215 [scrA]/A7L45_07860 [scrA] (relation type not given)
Arbutin/Salicin is linked to A7L45_15435 [bglF]/A7L45_19790 [bglF] (relation type not given)
Arbutin/Salicin/Cellobiose is linked to A7L45_09155 [crr] (relation type not given)
Nitrogen is linked to A7L45_00220 [ptsN] (relation type not given)
alpha,alpha-Trehalose is linked to A7L45_09155 [crr] (relation type not given)
N-Acetylmuramate is linked to A7L45_09155 [crr] (relation type not given)
D-Sorbitol is linked to the complex of A7L45_01530 [srlE] + A7L45_01535 [srlB] + srlA (relation type not given)
Galactitol is linked to the complex of A7L45_08615 [gatB]/A7L45_16500 [gatB] + gatC + A7L45_08620 [gatA]/A7L45_16495 [gatA] (relation type not given)
Mannitol is linked to A7L45_05270 [mtlA] (relation type not given)
Ascorbate is linked to the complex of A7L45_09065 [ulaA] + A7L45_09070 [ulaC] + A7L45_09060 [ulaB] (relation type not given)

[Genes]
A7L45_17770: phosphoenolpyruvate--protein phosphotransferase [K08483; EC 2.7.3.9]
A7L45_12880: PTS sugar transporter subunit IIA [K02784]
A7L45_17775: hypothetical protein [K02784]
A7L45_20400: phosphocarrier protein HPr [K02784]
A7L45_09155: hypothetical protein [K02777; EC 2.7.1.-]
A7L45_02215: PTS beta-glucoside transporter subunit EIIBCA [K02810; EC 2.7.1.211]
A7L45_07860: PTS sugar transporter subunit IIC [K02810; EC 2.7.1.211]
A7L45_15435: PTS beta-glucoside transporter subunit EIIBCA [K02757; EC 2.7.1.-]
A7L45_19790: PTS beta-glucoside transporter subunit EIIBCA [K02757; EC 2.7.1.-]
A7L45_05270: PTS mannitol transporter subunit IICBA [K02800; EC 2.7.1.197]
A7L45_04710: PTS mannose transporter subunit IID [K02793; EC 2.7.1.191]
A7L45_06575: PTS mannose transporter subunit IID [K02793; EC 2.7.1.191]
A7L45_04715: PTS fructose transporter subunit IIB [K02794; EC 2.7.1.191]
A7L45_06870: PTS mannose transporter subunit EIIAB [K02794; EC 2.7.1.191]
A7L45_04720: PTS mannose/fructose/sorbose transporter subunit IIC [K02795]
A7L45_06875: PTS mannose/fructose/sorbose transporter subunit IIC [K02795]
A7L45_04725: PTS mannose transporter subunit IID [K02796]
A7L45_06880: PTS mannose family transporter subunit IID [K02796]
A7L45_01535: hypothetical protein [K02781; EC 2.7.1.198]
A7L45_01530: PTS sorbitol transporter subunit IIB [K02782; EC 2.7.1.198]
srlA (A7L45_01525): PTS glucitol/sorbitol transporter subunit IIC [K02783]
A7L45_08620: PTS galactitol transporter subunit IIA [K02773; EC 2.7.1.200]
A7L45_16495: PTS galactitol transporter subunit IIA [K02773; EC 2.7.1.200]
A7L45_08615: PTS galactitol transporter subunit IIB [K02774; EC 2.7.1.200]
A7L45_16500: PTS galactitol transporter subunit IIB [K02774; EC 2.7.1.200]
gatC (A7L45_08610): PTS galactitol transporter subunit IIC [K02775]
A7L45_09070: PTS sugar transporter [K02821; EC 2.7.1.194]
A7L45_09060: PTS ascorbate transporter subunit IIB [K02822; EC 2.7.1.194]
A7L45_09065: PTS ascorbate transporter subunit IIC [K03475]
A7L45_00225: PTS fructose transporter subunit IIBC [K02770; EC 2.7.1.202]
A7L45_07350: PTS fructose transporter subunit IIA [K02770; EC 2.7.1.202]
A7L45_00215: 1-phosphofructokinase [K00882; EC 2.7.1.56]
A7L45_05275: 1-phosphofructokinase [K00882; EC 2.7.1.56]
A7L45_07355: 1-phosphofructokinase [K00882; EC 2.7.1.56]
A7L45_00220: PTS fructose transporter subunit IIA [K02806; EC 2.7.1.-]

Name of this pathway: Phosphotransferase system (PTS) - Clostridium estertheticum
KEGG pathway ceu02060
Class: Environmental Information Processing > Membrane transport
